Menaquinone biosynthesis in Pedobacter terrae

Class: Quinol/quinone metabolism. Proteins placed by automatic annotation (unreviewed entries).

Sub-pathway: menaquinol from 1,4-dihydroxy-2-naphthoate
Step 2 of 2: demethylmenaquinone methyltransferase (EC 2.1.1.163). Genes: menG (SAMN05421827_113100, A0A1G7YE34)
  a 2-demethylmenaquinol + S-adenosyl-L-methionine = a menaquinol + S-adenosyl-L-homocysteine + H(+) [RHEA:42640]

Not placed at a step:
Member: futalosine hydrolase (EC 3.2.2.26). Genes: mqnB (SAMN05421827_112129, A0A1G7XXK5)
  futalosine + H2O = dehypoxanthine futalosine + hypoxanthine [RHEA:25904]
Member: 5,8-dihydroxy-2-naphthoate synthase (EC 4.1.99.29). Genes: mqnD (SAMN05421827_112128, A0A1G7XXH8)
  cyclic dehypoxanthinylfutalosinate = 1,4-dihydroxy-6-naphthoate + dihydroxyacetone [RHEA:33087]
Other members. Genes: SAMN05421827_101535 (A0A1G7NYH2)
